Dimethylallyl diphosphate biosynthesis in Labrys okinawensis

Class: Isoprenoid biosynthesis. Proteins placed by automatic annotation (unreviewed entries).

Sub-pathway: dimethylallyl diphosphate from (2E)-4-hydroxy-3-methylbutenyl diphosphate
Step 1 of 1: 4-hydroxy-3-methylbut-2-enyl diphosphate reductase (EC 1.17.7.4). Genes: ispH (C5L14_24810, A0A2S9Q5Z3), ispH (C5L14_13215, A0A2S9QEB2)
  isopentenyl diphosphate + 2 oxidized [2Fe-2S]-[ferredoxin] + H2O = (2E)-4-hydroxy-3-methylbut-2-enyl diphosphate + 2 reduced [2Fe-2S]-[ferredoxin] + 2 H(+) [RHEA:24488]
  dimethylallyl diphosphate + 2 oxidized [2Fe-2S]-[ferredoxin] + H2O = (2E)-4-hydroxy-3-methylbut-2-enyl diphosphate + 2 reduced [2Fe-2S]-[ferredoxin] + 2 H(+) [RHEA:24825]
